A KEGG organism pathway
Organism: Actinotignum schaalii (Prokaryotes > Bacteria > Actinomycetota > Actinotignum)
Projected from a reference pathway through KEGG orthologs, so not all of it need apply to this organism.

## Reactions
trans-Cinnamate => cis-3-(3-Carboxyethenyl)-3,5-cyclohexadiene-1,2-diol. trans-Cinnamate + Oxygen + NADH + H+ <=> cis-3-(3-Carboxyethenyl)-3,5-cyclohexadiene-1,2-diol + NAD+ (R06783, EC 1.14.12.19). Catalysed by 3-phenylpropionate/trans-cinnamate dioxygenase ferredoxin component: FB03_01765.
Phenylpropanoate => cis-3-(Carboxy-ethyl)-3,5-cyclo-hexadiene-1,2-diol. Phenylpropanoate + Oxygen + NADH + H+ <=> cis-3-(Carboxy-ethyl)-3,5-cyclo-hexadiene-1,2-diol + NAD+ (R06782, EC 1.14.12.19). Catalysed by 3-phenylpropionate/trans-cinnamate dioxygenase ferredoxin component: FB03_01765.
Phenylpyruvate <=> L-Phenylalanine. L-Phenylalanine + 2-Oxoglutarate <=> Phenylpyruvate + L-Glutamate (R00694, EC 2.6.1.1, 2.6.1.9). Catalysed by aspartate aminotransferase: FB03_04035; histidinol-phosphate aminotransferase: FB03_07350.
2-Phenylacetamide => Phenylacetic acid. 2-Phenylacetamide + H2O <=> Phenylacetic acid + Ammonia (R02540, EC 3.5.1.4). Catalysed by amidase: FB03_07940.

Name of this pathway: Phenylalanine metabolism - Actinotignum schaalii
KEGG pathway asg00360
Class: Metabolism > Amino acid metabolism
